A KEGG organism pathway
Organism: Pantoea jilinensis (Prokaryotes > Bacteria > Enterobacteria > Pantoea)
Derived from the reference map by orthology, which does not show that the pathway is active here.
Only part of this genome's gene assignments is listed here.

## Reaction sequence 1 (genes listed for only part of it)
1) GTP => 2,5-Diamino-6-(5-phospho-D-ribosylamino)pyrimidin-4(3H)-one. GTP + 4 H2O <=> Formate + 2,5-Diamino-6-(5-phospho-D-ribosylamino)pyrimidin-4(3H)-one + 2 Orthophosphate (R00425, EC 3.5.4.25). Catalysed by GTP cyclohydrolase II: ribA (KTJ90_09060).
2) 2,5-Diamino-6-(5-phospho-D-ribosylamino)pyrimidin-4(3H)-one => 5-Amino-6-(5'-phosphoribosylamino)uracil. 2,5-Diamino-6-(5-phospho-D-ribosylamino)pyrimidin-4(3H)-one + H2O <=> 5-Amino-6-(5'-phosphoribosylamino)uracil + Ammonia (R03459, EC 3.5.4.26). Catalysed by diaminohydroxyphosphoribosylaminopyrimidine deaminase / 5-amino-6-(5-phosphoribosylamino)uracil reductase: ribD (KTJ90_14690).
3) 5-Amino-6-(5'-phosphoribosylamino)uracil => 5-Amino-6-(5'-phospho-D-ribitylamino)uracil. 5-Amino-6-(5'-phospho-D-ribitylamino)uracil + NADP+ <=> 5-Amino-6-(5'-phosphoribosylamino)uracil + NADPH + H+ (R03458, EC 1.1.1.193). Catalysed by diaminohydroxyphosphoribosylaminopyrimidine deaminase / 5-amino-6-(5-phosphoribosylamino)uracil reductase: ribD.
4) 5-Amino-6-(5'-phospho-D-ribitylamino)uracil => 5-Amino-6-(1-D-ribitylamino)uracil. 5-Amino-6-(5'-phospho-D-ribitylamino)uracil + H2O <=> 5-Amino-6-(1-D-ribitylamino)uracil + Orthophosphate (R07280, EC 3.1.3.104). Catalysed by FMN hydrolase / 5-amino-6-(5-phospho-D-ribitylamino)uracil phosphatase: yigB (KTJ90_18245).
5) New starting compound: D-Ribulose 5-phosphate => L-3,4-Dihydroxybutan-2-one 4-phosphate. D-Ribulose 5-phosphate <=> L-3,4-Dihydroxybutan-2-one 4-phosphate + Formate (R07281, EC 4.1.99.12). Catalysed by 3,4-dihydroxy 2-butanone 4-phosphate synthase: ribB (KTJ90_03090).
6) 5-Amino-6-(1-D-ribitylamino)uracil + L-3,4-Dihydroxybutan-2-one 4-phosphate => 6,7-Dimethyl-8-(D-ribityl)lumazine. Reaction R04457.
7) 6,7-Dimethyl-8-(D-ribityl)lumazine => Riboflavin. Reaction R00066.
8) Riboflavin => FMN. ATP + Riboflavin <=> ADP + FMN (R00549, EC 2.7.1.26). Catalysed by riboflavin kinase / FMN adenylyltransferase: ribF (KTJ90_16060).
9) FMN => FAD. ATP + FMN <=> Diphosphate + FAD (R00161, EC 2.7.7.2). Catalysed by riboflavin kinase / FMN adenylyltransferase: ribF.

## Further reactions
* FMN => Riboflavin. FMN + H2O <=> Riboflavin + Orthophosphate (R00548, EC 3.1.3.102, 3.1.3.2). Catalysed by 4-phytase / acid phosphatase: KTJ90_14745; FMN hydrolase / 5-amino-6-(5-phospho-D-ribitylamino)uracil phosphatase: yigB.
* Riboflavin => Reduced riboflavin. Reduced riboflavin + NADP+ <=> Riboflavin + NADPH + H+ (R05707, EC 1.5.1.41). Catalysed by NAD(P)H-flavin reductase: fre (KTJ90_18090).
* FMN => Reduced FMN. Reduced FMN + NAD+ <=> FMN + NADH + H+ (R05705, EC 1.5.1.41). Catalysed by NAD(P)H-flavin reductase: fre.
* Dimethylallyl phosphate + Reduced FMN => Prenylated FMNH2. Dimethylallyl phosphate + Reduced FMN <=> Prenylated FMNH2 + Orthophosphate (R11225, EC 2.5.1.129). Catalysed by flavin prenyltransferase: KTJ90_05865.
* FMN => Reduced FMN. Reduced FMN + NADP+ <=> FMN + NADPH + H+ (R05706, EC 1.5.1.38). Catalysed by FMN reductase: ssuE (KTJ90_12650).
* Riboflavin => Reduced riboflavin. Reduced riboflavin + NAD+ <=> Riboflavin + NADH + H+ (R09750, EC 1.5.1.41). Catalysed by NAD(P)H-flavin reductase: fre.
* Dimethylallyl diphosphate => Dimethylallyl phosphate. Dimethylallyl diphosphate + H2O <=> Dimethylallyl phosphate + Orthophosphate (R12896, EC 3.6.1.-). Catalysed by ADP-ribose diphosphatase: nudF (KTJ90_03115).
* Prenol => Dimethylallyl phosphate. Prenol + ATP <=> Dimethylallyl phosphate + ADP (R12897, EC 2.7.1.-). Catalysed by hydroxyethylthiazole kinase: thiM (KTJ90_06410).

This pathway is Riboflavin metabolism - Pantoea jilinensis.
KEGG pathway pji00740
Class: Metabolism > Metabolism of cofactors and vitamins

## Modules complete in this genome
* Riboflavin biosynthesis, plants and bacteria, GTP => riboflavin/FMN/FAD (M00125)
